Protein lipoylation via endogenous pathway in Phenylobacterium haematophilum

Class: Protein modification. Proteins placed by automatic annotation (unreviewed entries).

Sub-pathway: protein N(6)-(lipoyl)lysine from octanoyl-[acyl-carrier-protein]
Step 1 of 2: lipoyl(octanoyl) transferase (EC 2.3.1.181). Genes: lipB (GGQ61_001138, A0A839ZYM2)
  octanoyl-[ACP] + L-lysyl-[protein] = N(6)-octanoyl-L-lysyl-[protein] + holo-[ACP] + H(+) [RHEA:17665]
Step 2 of 2: lipoyl synthase (EC 2.8.1.8). Genes: lipA (GGQ61_000869, A0A839ZYB5)
  [[Fe-S] cluster scaffold protein carrying a second [4Fe-4S](2+) cluster] + N(6)-octanoyl-L-lysyl-[protein] + 2 oxidized [2Fe-2S]-[ferredoxin] + 2 S-adenosyl-L-methionine + 4 H(+) = [[Fe-S] cluster scaffold protein] + N(6)-[(R)-dihydrolipoyl]-L-lysyl-[protein] + 4 Fe(3+) + 2 hydrogen sulfide + 2 5'-deoxyadenosine + 2 L-methionine + 2 reduced [2Fe-2S]-[ferredoxin] [RHEA:16585]
